One subsystem of EMBL GEMs Chitinophaga rupis DSM 21039, a genome-scale metabolic model of Chitinophaga rupis DSM 21039: 4 reactions and 4 genes.
The model file names no subsystems; reactions are grouped by the subsystem or pathway that their identifiers have in BiGG, VMH, KEGG or MetaCyc, so a group may be only a fragment of its pathway.

1. 2-oxoglutarate synthase (rev), EC 1.2.7.3
   2-Oxoglutarate + CoA + H+ + Oxidized ferredoxin → CO2 + Succinyl-CoA + Reduced ferredoxin  (cytosol)

2. Pyruvate carboxylase, EC 6.4.1.1
   ATP + Bicarbonate + Pyruvate → ADP + H+ + Oxaloacetate + Phosphate  (cytosol)
   Genes: WP_089917110.1

3. Pyruvate dehydrogenase (dihydrolipoamide dehydrogenase) reversible, EC 1.8.1.4
   NAD+ + Dihydrolipoamide → H+ + NADH + Lipoamide  (cytosol)
   Genes: WP_089911208.1 or WP_089914873.1

4. Oxoglutarate dehydrogenase (lipoamide), EC 1.2.4.2
   2-Oxoglutarate + H+ + Lipoamide ⇌ CO2 + S Succinyldihydrolipoamide  (cytosol)
   Genes: WP_089917582.1

Genes: WP_089917582.1, WP_089917110.1, WP_089911208.1, WP_089914873.1

Subsystem: TCA cycle